One subsystem of EMBL GEMs Arthrobacter nitrophenolicus SJCon, a genome-scale metabolic model of Arthrobacter nitrophenolicus SJCon: 6 reactions and 1 gene.
The model file names no subsystems; reactions are grouped by the subsystem or pathway that their identifiers have in BiGG, VMH, KEGG or MetaCyc, so a group may be only a fragment of its pathway.

1. 3 Hydroxyacyl ACPCoA Transacylase
   (R)-3-Hydroxydodecanoyl-[acyl-carrier protein] + CoA ⇌ Acyl carrier protein + (R)-3-Hydroxydodecanoyl-CoA  (cytosol)

2. 3 Hydroxyacyl ACPCoA Transacylase
   (R)-3-Hydroxytetradecanoyl-[acyl-carrier protein] + CoA ⇌ Acyl carrier protein + (R)-3-hydroxytetradecanoyl-coa  (cytosol)

3. 3 Hydroxyacyl ACPCoA Transacylase
   (R)-3-Hydroxyoctanoyl-[acyl-carrier protein] + CoA ⇌ Acyl carrier protein + (R)-Hydroxyoctanoyl-CoA  (cytosol)

4. 3R  3 Hydroxyacyl CoANADP oxidoreductase, EC 1.1.1.36
   3-Oxooctanoyl-CoA + H+ + NADPH ⇌ NADP+ + (R)-Hydroxyoctanoyl-CoA  (cytosol)
   Genes: WP_009358560.1

5. 3R  3 Hydroxyacyl CoANADP oxidoreductase, EC 1.1.1.36
   3-Oxotetradecanoyl-CoA + H+ + NADPH ⇌ NADP+ + (R)-3-hydroxytetradecanoyl-coa  (cytosol)
   Genes: WP_009358560.1

6. R  Hydroxyacyl CoANADP oxidoreductase
   3-Oxododecanoyl-CoA + H+ + NADPH ⇌ NADP+ + (R)-3-Hydroxydodecanoyl-CoA  (cytosol)
   Genes: WP_009358560.1

Subsystem: PHAs Metabolism